One subsystem of EMBL GEMs Roseovarius albus CECT 7450, a genome-scale metabolic model of Roseovarius albus CECT 7450: 8 reactions and 3 genes.
The model file names no subsystems; reactions are grouped by the subsystem or pathway that their identifiers have in BiGG, VMH, KEGG or MetaCyc, so a group may be only a fragment of its pathway.

- CoA + 4 H+ + O-Succinylbenzoyl-CoA <-> Succinyl-CoA + Benzoyl-CoA in the cytosol. Benzoylsuccinyl-CoA thiolase, no gene assigned.
- 4 H+ + Succinyl-CoA + Benzoate <-> Succinate + Benzoyl-CoA in the cytosol. Succinyl:benzoate CoA transferase, encoded by WP_085803635.1.
- 4-Hydroxybenzoate + Succinyl-CoA <-> Succinate + 4 hydroxybenoyl CoA in the cytosol. Succinyl:4-hydroxybenzoate CoA transferase, encoded by WP_085803635.1.
- H2O + NAD+ + Benzaldehyde -> 2 H+ + NADH + Benzoate in the cytosol. Benzaldehyde dehydrogenase (EC 1.2.1.29), encoded by WP_085805532.1.
- ATP + CoA + 4 H+ + Benzoate -> AMP + Diphosphate + Benzoyl-CoA in the cytosol. Benzoate CoA ligase (EC 6.2.1.25), encoded by WP_085805283.1.
- P-Cresol [periplasm] <-> P-Cresol [extracellular space]. P-cresol transport vis diffusion (extra-organism to periplasm), no gene assigned.
- H2O + NAD+ + 4-Hydroxybenzaldehyde -> 4-Hydroxybenzoate + 2 H+ + NADH in the cytosol. VNDH 2 (EC 1.2.1.64), encoded by WP_085805532.1.
- 4-Hydroxybenzoate + ATP + CoA -> AMP + Diphosphate + 4 hydroxybenoyl CoA in the cytosol. 4-hydroxybenzoate--coenzyme A ligase (EC 6.2.1.27), encoded by WP_085805283.1.

Subsystem: Aromatic Compound degradation